Folate biosynthesis in Desulfobacter BMAN-1

Genome GCA_028768525.1 (Thermodesulfobacteriota); 7 of 9 orthologous groups present.

- FolE2, GTP cyclohydrolase II (COG1469; EC 3.5.4.16): HUN04_03995 (WDP88938.1, 259 aa)
  GTP + H2O = 7,8-dihydroneopterin 3'-triphosphate + formate + H(+)
- NIF3, GTP cyclohydrolase II (COG0327; EC 3.5.4.16): HUN04_00720 (WDP88346.1, 271 aa)
  GTP + H2O = 7,8-dihydroneopterin 3'-triphosphate + formate + H(+)
- PhoA, Alkaline phosphatase (COG1785; EC 3.1.3.1): HUN04_07195 (WDP93195.1, 571 aa), HUN04_12810 (WDP90524.1, 530 aa), HUN04_19035 (WDP91683.1, 479 aa)
  a phosphate monoester + H2O = an alcohol + phosphate
- FolK, 7,8-dihydro-6-hydroxymethylpterin-pyrophosphokinase (COG0801; EC 2.7.6.3): HUN04_02265 (WDP88625.1, 172 aa)
  6-hydroxymethyl-7,8-dihydropterin + ATP = (7,8-dihydropterin-6-yl)methyl diphosphate + AMP + H(+)
- FolP, Dihydropteroate synthase (COG0294; EC 2.5.1.15): HUN04_12205 (WDP90414.1, 290 aa)
  (7,8-dihydropterin-6-yl)methyl diphosphate + 4-aminobenzoate = 7,8-dihydropteroate + diphosphate
- FolC, Folylpolyglutamate synthase/Dihydrofolate synthase (COG0285; EC 6.3.2.12;EC 6.3.2.17): HUN04_05650 (WDP89242.1, 434 aa)
  7,8-dihydropteroate + L-glutamate + ATP = 7,8-dihydrofolate + ADP + phosphate + H(+); (6S)-5,6,7,8-tetrahydrofolyl-(gamma-L-Glu)(n) + L-glutamate + ATP = (6S)-5,6,7,8-tetrahydrofolyl-(gamma-L-Glu)(n+1) + ADP + phosphate + H(+)
- FolA, Dihydrofolate reductase (COG0262; EC 1.5.1.3): HUN04_17225 (WDP91345.1, 167 aa)
  (6S)-5,6,7,8-tetrahydrofolate + NADP(+) = 7,8-dihydrofolate + NADPH + H(+)
Not found in this genome: FolE (COG0302), FolB (COG1539)
